Protein sumoylation in Talaromyces rugulosus

Class: Protein modification. Proteins placed by automatic annotation (unreviewed entries).

Other members. Genes: TRUGW13939_05241 (A0A7H8QVR2), TRUGW13939_05763 (A0A7H8QY86), TRUGW13939_07257 (A0A7H8R3C7)
